Organism: Ramularia collo-cygni. Proteins placed by automatic annotation (unreviewed entries).

Member: thymidylate synthase (EC 2.1.1.45). Genes: RCC_05177 (A0A2D3VCH4)
  dUMP + (6R)-5,10-methylene-5,6,7,8-tetrahydrofolate = 7,8-dihydrofolate + dTMP [RHEA:12104]

Pathway: dTTP biosynthesis (pyrimidine metabolism) in Ramularia collo-cygni.
